Organism: Manihot esculenta
Source: CassavaCyc enzyme list, placed on PMN pathways by enzyme name (computationally predicted pathway/genome database)

Steps:
1. gibberellin A12 + 2-oxoglutarate + dioxygen => gibberellin A14 + succinate + CO2 (EC 1.14.11)
   no enzyme is linked to this step in the database
2. gibberellin A14 + dioxygen + 2-oxoglutarate => gibberellin A37 + CO2 + succinate (EC 1.14.11)
   enzyme: (gibberellin-14), 2-oxoglutarate:oxygen oxidoreductase, encoded by Manes.15G144300
3. gibberellin A15 (open lactone form) + 2-oxoglutarate + dioxygen => gibberellin A37 + succinate + CO2 (EC 1.14.11)
   no enzyme is linked to this step in the database
4. gibberellin A37 + 2-oxoglutarate + dioxygen => gibberellin A36 + succinate + CO2 + H2O (EC 1.14.11)
   no enzyme is linked to this step in the database
   follows step 2
5. gibberellin A36 + dioxygen + 2-oxoglutarate + NADP+ => gibberellin A4 + succinate + 2 CO2 + NADPH (EC 1.14.11)
   enzyme: (gibberellin-36), 2-oxoglutarate:oxygen oxidoreductase, encoded by Manes.15G144300

Genes (1): Manes.15G144300

Pathway name: gibberellin biosynthesis II (early C-3 hydroxylation)

Identifier: PWY-5036
Pathway class: Gibberellin biosynthesis
Linked pathways: gibberellin A15 (open lactone form) -> gibberellin biosynthesis I (non C-3, non C-13 hydroxylation); gibberellin A12 -> GA12 biosynthesis
Evidence in the reference record: experimental
References: PMID 2236013

Summary (from the reference record of this pathway):
General information: At the time of this review, 136 fully characterized gibberellins (starting with GA1 [PMID 5638147]) have been identified in more than a hundred vascular plant species, seven bacteria and seven fungi [PMID 11986764]. Of these gibberellins only a few have biological activity. Many of the GAs identified early in the history of the discovery of these hormones are the ones which possess the highest biological activity. These include GA1, GA3, GA4, GA5, GA6 and GA7. GA1 is the most active GA for stem elongation in Zea mays and Pisum sativum, while GA4 is the most active GA in Cucurbitaceae and in Arabidopsis thaliana. GA3 (gibberellic acid), on the other hand, has been identified in more than 40 plants and is the major GA in the fungus Gibberella fujikuroi. GA3 is used commercially to promote seed germination, stem elongation and fruit growth. In Lolium, GA5 and GA6 have been shown to enhance flowering, whilst GA1 and GA4 enhanced stem elongation [PMID 12475622]. Gibberellins are diterpenes which, in higher plants, are synthesized in the plastids from glyceraldehyde-3-phosphate and pyruvate via the isopentenyl diphosphate (IPP). They all have either 19 or 20 carbon units grouped into either four or five ring systems (see C20 skeleton and C19 skeleton, respectively). The fifth ring is a lactone ring. GAs containing a tetracyclic ent-gibberellane structure (C20 skeleton) are called C20-GAs, whereas GAs containing a pentacyclic 20-nor-ent-gibberellane structure (C19 skeleton) are called C19-GAs. C20-GAs do not usually have biological activity but can be metabolized to active C19-GAs (note that not all C19-GAs are bioactive). Gibberellins are believed to be synthesized in young tissues of the shoot and also the developing seed. It is uncertain whether young root tissues also produce gibberellins. There is also some evidence that leaves may be the source of some biosynthesis. Active gibberellins show many physiological effects, each depending on the type of gibberellin present as well as the species of plant. Some of the physiological processes stimulated by gibberellins are: i) stimulation of stem elongation by stimulating cell division and elongation, ii) stimulation of bolting/flowering in response to long days, iii) interruption of seed dormancy in plants requiring stratification or light to induce germination, iv) stimulation of enzyme production (α-amylases) in germinating cereal grains for mobilization of seed reserves, v) induction of maleness in dioecious flowers (sex expression), vi) parthenocarpic (seedless) fruit development, and vii) delay of senescence in leaves and citrus fruits. Certain commercial chemicals which are used to stunt growth do so in part because they block the synthesis of gibberellins. Some of these chemicals are phosphon D, amo-1618, cycocel, ancymidol and paclobutrazol (more inhibitors of GA biosynthesis can be found in ). During active growth, the plant will maintain gibberellin homeostasis by metabolizing most gibberellins by rapid hydroxylation to inactive conjugates. Active gibberellin A3 is degraded much slower which helps to explain the symptoms observed in the disease bakanae caused by the rice pathogen Gibberella fujikuroi. This pathogen produces large amounts of GA3 which it secretes. Inactive conjugates might be stored or translocated via the phloem and xylem before their release (activation) at the proper time and in the proper tissue. This pathway: GA12, the first true gibberellin is synthesized in plastids (see GA12 biosynthesis). It is then further oxidized in the cytosol to a wide range of gibberellins. Depending on the sequence of hydroxylation at the 3β- and 13-positions, parallel pathways branch from GA12 to the C19-GAs, the number and prevalence of these branch pathways varying from species to species. The presence of the early C3-hydroxylation branch pathway, a pathway originating from GA12 and leading to the hydroxylated C19 GA4 via formation of GA14 has been demonstrated in particular in the developing seedlings and endosperm of the pumpkin Cucurbita maxima [PMID 6126862, 9286114]. It was also shown that GA15 could be the subject of C3-hydroxylation, thereby linking the C-3 hydroxylation pathway to the gibberellin biosynthesis I (non C-3, non C-13 hydroxylation). Enzymes: The reactions of this pathway are catalyzed by 2-oxoglutarate-dependent dioxygenases. The first enzyme, gibberellin 3β-hydroxylase catalyzes the hydroxylation of the C-3 carbon of GA12 or GA15. These enzymes generally have broad spectrum of substrates and do not therefore specifically catalyze the early C-3 hydroxylation but also the 3β-hydroxylation reactions of late C-3 hydroxylation pathways. (Note: one pumpkin enzyme encoded by G-9087, however, was shown to specifically catalyze the late C-3 hydroxylation of GA9 to GA4). Gibberellin 20-oxidase, catalyzes the removal of C-20, thereby forming the C19-skeleton in GA4. This enzyme performs the sequential oxidation of C-20 to the alcohol and aldehyde, followed by the removal of the C atom through formation of the 4, 10-lactone ring. The alcohol intermediates (GA15 and GA37) must be in their open lactone form (free alcohol) to be catalyzed by the enzyme. Those gibberellins are however extracted from plants in their closed δ-lactone form (gibberellin A15 (closed lactone form) and gibberellin A37 (closed lactone form)) which is no longer oxidized by GA20-oxidases. Although it is not certain whether this form occurs naturally in planta or is an artifact of the extraction procedure, it is interesting to note that spinach cell-free extracts contain an enzyme able to catalyze the conversion of the δ-lactone form to some free alcohol forms.
